# O-Antigen nucleotide sugar biosynthesis - Coffea arabica (coffee)
KEGG pathway carb00541
Organism: Coffea arabica (coffee) (Eukaryotes > Plants > Eudicots > Madder family)
Projected from a reference pathway through KEGG orthologs, so not all of it need apply to this organism.
Only part of this genome's gene assignments is listed here.
Class: Metabolism > Glycan biosynthesis and metabolism

UDP-L-Rha biosynthesis, UDP-Glc => UDP-L-Rha (module M01021, complete in this genome):
Step 1: UDP-glucose => UDP-4-dehydro-6-deoxy-D-glucose. Reaction R00293.
Step 2: UDP-4-dehydro-6-deoxy-D-glucose <=> UDP-4-keto-rhamnose (R08704, EC 1.1.1.-, 5.1.3.-). Catalysed by 3,5-epimerase/4-reductase: 113703646, 113707188.
Step 3: UDP-4-keto-rhamnose => UDP-L-rhamnose. UDP-4-keto-rhamnose + NADPH + H+ <=> UDP-L-rhamnose + NADP+ (R08705, EC 1.1.1.-). Catalysed by 3,5-epimerase/4-reductase: 113703646, 113707188.

Further reactions:
  D-Ribulose 5-phosphate <=> D-Arabinose 5-phosphate. D-Arabinose 5-phosphate <=> D-Ribulose 5-phosphate (R01530, EC 5.3.1.13). Catalysed by arabinose-5-phosphate isomerase: 113742345.
  D-Glucose 1-phosphate <=> UDP-glucose. UTP + D-Glucose 1-phosphate <=> Diphosphate + UDP-glucose (R00289, EC 2.7.7.64). Catalysed by UDP-sugar pyrophosphorylase: 113713491.

Modules complete in this genome:
  UDP-L-Rha biosynthesis, UDP-Glc => UDP-L-Rha (M01021)
